# Folate biosynthesis - Corynebacterium atypicum
KEGG pathway cax00790
Organism: Corynebacterium atypicum (Prokaryotes > Bacteria > Actinomycetota > Corynebacterium)
The steps and any description are KEGG's general ones. This genome's genes are matched to them by orthology.
Class: Metabolism > Metabolism of cofactors and vitamins

[Molybdenum cofactor biosynthesis, GTP => molybdenum cofactor (module M00880, partly present)]
1) GTP => (8S)-3',8-Cyclo-7,8-dihydroguanosine 5'-triphosphate. GTP + S-Adenosyl-L-methionine + Reduced acceptor <=> (8S)-3',8-Cyclo-7,8-dihydroguanosine 5'-triphosphate + 5'-Deoxyadenosine + L-Methionine + Acceptor (R09394, EC 4.1.99.22). Catalysed by GTP 3',8-cyclase: CATYP_06510.
2) (8S)-3',8-Cyclo-7,8-dihydroguanosine 5'-triphosphate => Precursor Z. (8S)-3',8-Cyclo-7,8-dihydroguanosine 5'-triphosphate + H2O <=> Precursor Z + Diphosphate (R11372, EC 4.6.1.17). Catalysed by cyclic pyranopterin monophosphate synthase: CATYP_06520.
3) Precursor Z => Molybdopterin. Precursor Z + 2 Thiocarboxy-[sulfur-carrier protein] <=> Molybdopterin + 2 Sulfur-carrier protein (R09395, EC 2.8.1.12). Catalysed by molybdopterin synthase catalytic subunit: CATYP_06535.
4) Molybdopterin => Adenylated molybdopterin. Reaction R09726. No gene is listed for this step.
5) Adenylated molybdopterin => Molybdoenzyme molybdenum cofactor. Adenylated molybdopterin + Molybdate <=> Molybdoenzyme molybdenum cofactor + AMP + H2O (R09735, EC 2.10.1.1). Catalysed by molybdopterin molybdotransferase: CATYP_03350, CATYP_06545.

[Further reactions]
GTP => Formamidopyrimidine nucleoside triphosphate. GTP + H2O <=> Formamidopyrimidine nucleoside triphosphate (R00428, EC 3.5.4.16). Catalysed by GTP cyclohydrolase IA: CATYP_09115.
Formamidopyrimidine nucleoside triphosphate => 2,5-Diaminopyrimidine nucleoside triphosphate. Formamidopyrimidine nucleoside triphosphate + H2O <=> 2,5-Diaminopyrimidine nucleoside triphosphate + Formate (R05046, EC 3.5.4.16). Catalysed by GTP cyclohydrolase IA: CATYP_09115.
2,5-Diaminopyrimidine nucleoside triphosphate <=> 2,5-Diamino-6-(5'-triphosphoryl-3',4'-trihydroxy-2'-oxopentyl)-amino-4-oxopyrimidine (R05048, EC 3.5.4.16). Catalysed by GTP cyclohydrolase IA: CATYP_09115.
2,5-Diamino-6-(5'-triphosphoryl-3',4'-trihydroxy-2'-oxopentyl)-amino-4-oxopyrimidine => 7,8-Dihydroneopterin 3'-triphosphate. 7,8-Dihydroneopterin 3'-triphosphate + H2O <=> 2,5-Diamino-6-(5'-triphosphoryl-3',4'-trihydroxy-2'-oxopentyl)-amino-4-oxopyrimidine (R04639, EC 3.5.4.16). Catalysed by GTP cyclohydrolase IA: CATYP_09115.
7,8-Dihydroneopterin => 6-(Hydroxymethyl)-7,8-dihydropterin. 7,8-Dihydroneopterin <=> Glycolaldehyde + 6-(Hydroxymethyl)-7,8-dihydropterin (R03504, EC 4.1.2.25). Catalysed by 7,8-dihydroneopterin aldolase/epimerase/oxygenase: CATYP_09105.
6-(Hydroxymethyl)-7,8-dihydropterin => Dihydropteroate. 6-(Hydroxymethyl)-7,8-dihydropterin + 4-Aminobenzoate <=> Dihydropteroate + H2O (R03066, EC 2.5.1.15). Catalysed by dihydropteroate synthase: CATYP_09110.
6-Hydroxymethyl-7,8-dihydropterin diphosphate => Dihydropteroate. 6-Hydroxymethyl-7,8-dihydropterin diphosphate + 4-Aminobenzoate <=> Diphosphate + Dihydropteroate (R03067, EC 2.5.1.15). Catalysed by dihydropteroate synthase: CATYP_09110.
Dihydropteroate => Dihydrofolate. ATP + Dihydropteroate + L-Glutamate <=> ADP + Orthophosphate + Dihydrofolate (R02237, EC 6.3.2.12, 6.3.2.17). Catalysed by dihydrofolate synthase / folylpolyglutamate synthase: CATYP_08125.
GTP => 2,5-Diamino-6-(5-phospho-D-ribosylamino)pyrimidin-4(3H)-one. GTP + 4 H2O <=> Formate + 2,5-Diamino-6-(5-phospho-D-ribosylamino)pyrimidin-4(3H)-one + 2 Orthophosphate (R00425, EC 3.5.4.25). Catalysed by 3,4-dihydroxy 2-butanone 4-phosphate synthase / GTP cyclohydrolase II: CATYP_04935.
7,8-Dihydroneopterin => 7,8-Dihydroxanthopterin. 7,8-Dihydroneopterin + Oxygen <=> 7,8-Dihydroxanthopterin + Formate + Glycolaldehyde (R11037, EC 1.13.11.81). Catalysed by 7,8-dihydroneopterin aldolase/epimerase/oxygenase: CATYP_09105.
7,8-Dihydroneopterin <=> 7,8-Dihydromonapterin (R11073, EC 5.1.99.8). Catalysed by 7,8-dihydroneopterin aldolase/epimerase/oxygenase: CATYP_09105.
Tetrahydrofolate <=> THF-L-glutamate. ATP + Tetrahydrofolate + L-Glutamate <=> ADP + Orthophosphate + THF-L-glutamate (R00942, EC 6.3.2.17). Catalysed by dihydrofolate synthase / folylpolyglutamate synthase: CATYP_08125.
4-Amino-4-deoxychorismate => 4-Aminobenzoate. 4-Amino-4-deoxychorismate <=> 4-Aminobenzoate + Pyruvate (R05553, EC 4.1.3.38). Catalysed by 4-amino-4-deoxychorismate lyase: CATYP_08780.
THF-polyglutamate <=> THF-polyglutamate. ATP + THF-polyglutamate(n) + L-Glutamate <=> ADP + Orthophosphate + THF-polyglutamate(n+1) (R04241, EC 6.3.2.17). Catalysed by dihydrofolate synthase / folylpolyglutamate synthase: CATYP_08125.
